A KEGG organism pathway
Organism: Ascochyta rabiei (Eukaryotes > Fungi > Ascomycetes > Dothideomycetes)
Projected from a reference pathway through KEGG orthologs, so not all of it need apply to this organism.

Reaction sequence 1 (genes listed for only part of it):
(1) 4-Hydroxybenzoate + all-trans-Polyprenyl diphosphate => 4-Hydroxy-3-polyprenylbenzoate. all-trans-Polyprenyl diphosphate + 4-Hydroxybenzoate <=> 4-Hydroxy-3-polyprenylbenzoate + Diphosphate (R05000, EC 2.5.1.39). Catalysed by 4-hydroxybenzoate polyprenyltransferase: EKO05_0007400.
(2) 4-Hydroxy-3-polyprenylbenzoate => 3,4-Dihydroxy-5-polyprenylbenzoate. 4-Hydroxy-3-polyprenylbenzoate + 2 Reduced [2Fe-2S] ferredoxin + Oxygen + 2 H+ <=> 3,4-Dihydroxy-5-polyprenylbenzoate + 2 Oxidized [2Fe-2S] ferredoxin + H2O (R08770, EC 1.14.15.45). Catalysed by 4-hydroxy-3-polyprenylbenzoate 5-hydroxylase / 2-methoxy-6-polyprenylphenol 4-hydroxylase: EKO05_0002208.
(3) 3,4-Dihydroxy-5-polyprenylbenzoate => 3-Methoxy-4-hydroxy-5-polyprenylbenzoate. 3,4-Dihydroxy-5-polyprenylbenzoate + S-Adenosyl-L-methionine <=> 3-Methoxy-4-hydroxy-5-polyprenylbenzoate + S-Adenosyl-L-homocysteine (R08771, EC 2.1.1.114). Catalysed by polyprenyldihydroxybenzoate methyltransferase / 3-demethylubiquinol 3-O-methyltransferase: EKO05_0006092.
(4) 3-Methoxy-4-hydroxy-5-polyprenylbenzoate => 2-Polyprenyl-6-methoxyphenol. 3-Methoxy-4-hydroxy-5-polyprenylbenzoate <=> 2-Polyprenyl-6-methoxyphenol + CO2 (R08772, EC 4.1.1.130). Catalysed by 4-hydroxy-3-methoxy-5-polyprenylbenzoate decarboxylase: EKO05_0004502.
(5) 2-Polyprenyl-6-methoxyphenol => 2-Methoxy-6-all-trans-polyprenyl-1,4-benzoquinol. 2-Polyprenyl-6-methoxyphenol + 2 Reduced [2Fe-2S] ferredoxin + Oxygen + 2 H+ <=> 2-Methoxy-6-all-trans-polyprenyl-1,4-benzoquinol + 2 Oxidized [2Fe-2S] ferredoxin + H2O (R13426, EC 1.14.15.46). Catalysed by 4-hydroxy-3-polyprenylbenzoate 5-hydroxylase / 2-methoxy-6-polyprenylphenol 4-hydroxylase: EKO05_0002208.
(6) 2-Methoxy-6-all-trans-polyprenyl-1,4-benzoquinol => 5-Methoxy-2-methyl-3-(all-trans-polyprenyl)benzene-1,4-diol. S-Adenosyl-L-methionine + 2-Methoxy-6-all-trans-polyprenyl-1,4-benzoquinol <=> S-Adenosyl-L-homocysteine + 5-Methoxy-2-methyl-3-(all-trans-polyprenyl)benzene-1,4-diol (R09737, EC 2.1.1.201). Catalysed by 2-methoxy-6-polyprenyl-1,4-benzoquinol methylase: EKO05_0005596.
(7) 5-Methoxy-2-methyl-3-(all-trans-polyprenyl)benzene-1,4-diol <=> 2-Polyprenyl-3-methyl-6-methoxy-1,4-benzoquinone. Reaction R13456. No gene is listed for this step.
(8) 2-Polyprenyl-3-methyl-6-methoxy-1,4-benzoquinone => 2-Polyprenyl-3-methyl-5-hydroxy-6-methoxy-1,4-benzoquinone. 2-Polyprenyl-3-methyl-6-methoxy-1,4-benzoquinone + NADH + Oxygen <=> 2-Polyprenyl-3-methyl-5-hydroxy-6-methoxy-1,4-benzoquinone + NAD+ + H2O (R13408, EC 1.14.13.253). Catalysed by 3-demethoxyubiquinone 3-hydroxylase (NADH): EKO05_0005625.
(9) 2-Polyprenyl-3-methyl-5-hydroxy-6-methoxy-1,4-benzoquinone <=> Ubiquinone. 2-Polyprenyl-3-methyl-5-hydroxy-6-methoxy-1,4-benzoquinone + S-Adenosyl-L-methionine <=> Ubiquinone + S-Adenosyl-L-homocysteine (R08781, EC 2.1.1.64). Catalysed by polyprenyldihydroxybenzoate methyltransferase / 3-demethylubiquinol 3-O-methyltransferase: EKO05_0006092.

Further reactions:
  Phylloquinone => Phylloquinol. Phylloquinone + NADH + H+ <=> Phylloquinol + NAD+ (R03816, EC 1.6.5.2). Catalysed by NAD(P)H dehydrogenase (quinone): EKO05_0002159.
  Menaquinone => Menaquinol. Menaquinone + H+ + NADH <=> Menaquinol + NAD+ (R02964, EC 1.6.5.2). Catalysed by NAD(P)H dehydrogenase (quinone): EKO05_0002159.
  L-Tyrosine => 3-(4-Hydroxyphenyl)pyruvate. L-Tyrosine + 2-Oxoglutarate <=> 3-(4-Hydroxyphenyl)pyruvate + L-Glutamate (R00734, EC 2.6.1.5, 2.6.1.57). Catalysed by aromatic amino acid aminotransferase I / 2-aminoadipate transaminase: EKO05_0002155.
  3-(4-Hydroxyphenyl)pyruvate => Homogentisate. 3-(4-Hydroxyphenyl)pyruvate + Oxygen <=> Homogentisate + CO2 (R02521, EC 1.13.11.27). Catalysed by 4-hydroxyphenylpyruvate dioxygenase: EKO05_0008592.
  4-Coumarate => p-Coumaroyl-CoA. ATP + 4-Coumarate + CoA <=> AMP + Diphosphate + p-Coumaroyl-CoA (R01616, EC 6.2.1.12). Catalysed by 4-coumarate--CoA ligase: EKO05_0000312, EKO05_0007834.
  2-Hexaprenyl-3-methyl-5-hydroxy-6-methoxy-1,4-benzoquinone => Ubiquinone. 2-Hexaprenyl-3-methyl-5-hydroxy-6-methoxy-1,4-benzoquinone + S-Adenosyl-L-methionine <=> Ubiquinone-6 + S-Adenosyl-L-homocysteine (R02175, EC 2.1.1.64). Catalysed by polyprenyldihydroxybenzoate methyltransferase / 3-demethylubiquinol 3-O-methyltransferase: EKO05_0006092.
  S-Adenosyl-L-methionine + 3-Demethylubiquinone-9 <=> S-Adenosyl-L-homocysteine + Ubiquinone-9 (R07235, EC 2.1.1.64). Catalysed by polyprenyldihydroxybenzoate methyltransferase / 3-demethylubiquinol 3-O-methyltransferase: EKO05_0006092.
  2-Polyprenyl-6-methoxyphenol + Oxygen <=> 2-Polyprenyl-6-methoxy-1,4-benzoquinone + H2O (R08773, EC 1.14.13.-). Catalysed by 4-hydroxy-3-polyprenylbenzoate 5-hydroxylase / 2-methoxy-6-polyprenylphenol 4-hydroxylase: EKO05_0002208.
  2-Polyprenyl-6-methoxy-1,4-benzoquinone + S-Adenosyl-L-methionine <=> 2-Polyprenyl-3-methyl-6-methoxy-1,4-benzoquinone + S-Adenosyl-L-homocysteine (R08774). Catalysed by 2-methoxy-6-polyprenyl-1,4-benzoquinol methylase: EKO05_0005596.

This pathway is Ubiquinone and other terpenoid-quinone biosynthesis - Ascochyta rabiei.
KEGG pathway arab00130
Class: Metabolism > Metabolism of cofactors and vitamins

Modules complete in this genome:
  Ubiquinone biosynthesis, eukaryotes, 4-hydroxybenzoate + polyprenyl-PP => ubiquinone (M00128)
